L-isoleucine biosynthesis in Lasiodiplodia theobromae

Class: Amino-acid biosynthesis. Proteins placed by automatic annotation (unreviewed entries).

Sub-pathway: 2-oxobutanoate from L-threonine
Step 1 of 1: threonine ammonia-lyase (EC 4.3.1.19). Genes: ILV1 (DBV05_g1416, A0A5N5DPJ8)
  L-threonine = 2-oxobutanoate + NH4(+) [RHEA:22108]

Sub-pathway: L-isoleucine from 2-oxobutanoate
Step 1 of 4: acetolactate synthase (EC 2.2.1.6). Genes: ILV2 (DBV05_g1361, A0A5N5DSQ3)
  2 pyruvate + H(+) = (2S)-2-acetolactate + CO2 [RHEA:25249]
Step 2 of 4: ketol-acid reductoisomerase (NADP(+)) (EC 1.1.1.86); ketol-acid reductoisomerase [NAD(P)(+)] (EC 1.1.1.383). Genes: ilv-2 (DBV05_g1057, A0A5N5DS32)
  (2R)-2,3-dihydroxy-3-methylbutanoate + NADP(+) = (2S)-2-acetolactate + NADPH + H(+) [RHEA:22068]
  (2R,3R)-2,3-dihydroxy-3-methylpentanoate + NADP(+) = (S)-2-ethyl-2-hydroxy-3-oxobutanoate + NADPH + H(+) [RHEA:13493]
Step 3 of 4: dihydroxy-acid dehydratase (EC 4.2.1.9). Genes: ILV3 (DBV05_g1845, A0A5N5DN28)
  (2R)-2,3-dihydroxy-3-methylbutanoate = 3-methyl-2-oxobutanoate + H2O [RHEA:24809]
  (2R,3R)-2,3-dihydroxy-3-methylpentanoate = (S)-3-methyl-2-oxopentanoate + H2O [RHEA:27694]
Step 3 of 4: dihydroxy-acid dehydratase (EC 4.2.1.9). Genes: DBV05_g3062 (A0A5N5DK96)
  (2R,3R)-2,3-dihydroxy-3-methylpentanoate = (S)-3-methyl-2-oxopentanoate + H2O [RHEA:27694]
  (2R)-2,3-dihydroxy-3-methylbutanoate = 3-methyl-2-oxobutanoate + H2O [RHEA:24809]

Not placed at a step:
Other members. Genes: ILV6 (DBV05_g6222, A0A5N5DBP4)
